Phospholipid metabolism in Pediococcus pentosaceus ATCC 25745

Class: Lipid metabolism. Proteins placed by automatic annotation (unreviewed entries).

Member: acyl phosphate:glycerol-3-phosphate acyltransferase (EC 2.3.1.275). Genes: plsY (PEPE_0960, Q03FK6)
  an acyl phosphate + sn-glycerol 3-phosphate = a 1-acyl-sn-glycero-3-phosphate + phosphate [RHEA:34075]
